Pyrimidine metabolism - Barnesiella viscericola
KEGG pathway bvs00240
Organism: Barnesiella viscericola (Prokaryotes > Bacteria > Bacteroidota > Barnesiella)
Projected from a reference pathway through KEGG orthologs, so not all of it need apply to this organism.
Only part of this genome's gene assignments is listed here.
Class: Metabolism > Nucleotide metabolism

De novo pyrimidine biosynthesis, glutamine (+ PRPP) => UMP (module M00051, partly present)
(1) L-Glutamine => Carbamoyl phosphate. 2 ATP + L-Glutamine + HCO3- + H2O <=> 2 ADP + Orthophosphate + L-Glutamate + Carbamoyl phosphate (R00575, EC 6.3.5.5). Catalysed by carbamoyl-phosphate synthase large subunit: BARVI_00795; carbamoyl-phosphate synthase small subunit: BARVI_00800.
(2) Carbamoyl phosphate => N-Carbamoyl-L-aspartate. Carbamoyl phosphate + L-Aspartate <=> Orthophosphate + N-Carbamoyl-L-aspartate (R01397, EC 2.1.3.2). Catalysed by aspartate carbamoyltransferase catalytic subunit: BARVI_09795.
(3) N-Carbamoyl-L-aspartate <=> (S)-Dihydroorotate. (S)-Dihydroorotate + H2O <=> N-Carbamoyl-L-aspartate (R01993, EC 3.5.2.3). Catalysed by dihydroorotase: BARVI_09250.
(4) (S)-Dihydroorotate <=> Orotate. (S)-Dihydroorotate + NAD+ <=> Orotate + H+ + NADH (R01869, EC 1.3.1.14). Catalysed by dihydroorotate dehydrogenase (NAD+) catalytic subunit: BARVI_01110.
(5) Orotate + 5-Phospho-alpha-D-ribose 1-diphosphate <=> Orotidine 5'-phosphate. Orotidine 5'-phosphate + Diphosphate <=> Orotate + 5-Phospho-alpha-D-ribose 1-diphosphate (R01870, EC 2.4.2.10). Catalysed by orotate phosphoribosyltransferase: BARVI_10945.
(6) Orotidine 5'-phosphate => UMP. Orotidine 5'-phosphate <=> UMP + CO2 (R00965, EC 4.1.1.23). Catalysed by orotidine-5'-phosphate decarboxylase: BARVI_01910.

Pyrimidine ribonucleotide biosynthesis, UMP => UDP/UTP,CDP/CTP (module M00052, partly present)
(1) UMP <=> UDP. ATP + UMP <=> ADP + UDP (R00158, EC 2.7.4.22). Catalysed by uridylate kinase: pyrH (BARVI_09440).
(2) UDP <=> UTP. Reaction R00156.
(3) UTP => CTP. ATP + UTP + Ammonia <=> ADP + Orthophosphate + CTP (R00571, EC 6.3.4.2). Catalysed by CTP synthase: pyrG (BARVI_03520). Alternatively: ATP + UTP + L-Glutamine + H2O <=> ADP + Orthophosphate + CTP + L-Glutamate (R00573, EC 6.3.4.2). Catalysed by CTP synthase: pyrG.
(4) CTP <=> CDP. Reaction R00570.

Further reactions
- UDP => dUDP. dUDP + Thioredoxin disulfide + H2O <=> Thioredoxin + UDP (R02018, EC 1.17.4.1). Catalysed by ribonucleoside-diphosphate reductase alpha chain: BARVI_00020.
- dUTP => dUMP. dUTP + H2O <=> dUMP + Diphosphate (R02100, EC 3.6.1.23). Catalysed by dUTP diphosphatase: BARVI_08135.
- dUMP => dTMP. dUMP + 5,10-Methylenetetrahydrofolate <=> Dihydrofolate + dTMP (R02101, EC 2.1.1.45). Catalysed by thymidylate synthase: BARVI_08555.
- Uracil => UMP. UMP + Diphosphate <=> Uracil + 5-Phospho-alpha-D-ribose 1-diphosphate (R00966, EC 2.4.2.9). Catalysed by uracil phosphoribosyltransferase: BARVI_07840.
- UMP => Uridine. UMP + H2O <=> Uridine + Orthophosphate (R00963, EC 3.1.3.5). Catalysed by 5'-nucleotidase: BARVI_09655; 5'/3'-nucleotidase: BARVI_09400.
- Uridine => UMP. ATP + Uridine <=> ADP + UMP (R00964, EC 2.7.1.48). Catalysed by uridine kinase: BARVI_07310, BARVI_10760.
- Uridine => UMP. UTP + Uridine <=> UDP + UMP (R00967). Catalysed by uridine kinase: BARVI_07310, BARVI_10760.
- Uridine => UMP. GTP + Uridine <=> GDP + UMP (R00968, EC 2.7.1.48). Catalysed by uridine kinase: BARVI_07310, BARVI_10760.
- Uridine => UMP. ITP + Uridine <=> IDP + UMP (R00970). Catalysed by uridine kinase: BARVI_07310, BARVI_10760.
- Uridine <=> Uracil. Uridine + Orthophosphate <=> Uracil + alpha-D-Ribose 1-phosphate (R01876, EC 2.4.2.3). Catalysed by uridine phosphorylase: BARVI_05440.
- Uridine => UMP. dGTP + Uridine <=> dGDP + UMP (R01880). Catalysed by uridine kinase: BARVI_07310, BARVI_10760.
- Uridine => UMP. dTTP + Uridine <=> dTDP + UMP (R02097). Catalysed by uridine kinase: BARVI_07310, BARVI_10760.
- Uridine => UMP. dCTP + Uridine <=> dCDP + UMP (R02327). Catalysed by uridine kinase: BARVI_07310, BARVI_10760.
- Uridine => UMP. dUTP + Uridine <=> dUDP + UMP (R02332). Catalysed by uridine kinase: BARVI_07310, BARVI_10760.
- dUMP => Deoxyuridine. dUMP + H2O <=> Deoxyuridine + Orthophosphate (R02102, EC 3.1.3.5). Catalysed by 5'-nucleotidase: BARVI_09655; 5'/3'-nucleotidase: BARVI_09400.
- Deoxyuridine => dUMP. ATP + Deoxyuridine <=> ADP + dUMP (R02099, EC 2.7.1.21). Catalysed by thymidine kinase: BARVI_10085.
- Deoxyuridine <=> Uracil. Deoxyuridine + Orthophosphate <=> Uracil + 2-Deoxy-D-ribose 1-phosphate (R02484, EC 2.4.2.3). Catalysed by uridine phosphorylase: BARVI_05440.
- dTMP => Thymidine. dTMP + H2O <=> Thymidine + Orthophosphate (R01569, EC 3.1.3.5). Catalysed by 5'-nucleotidase: BARVI_09655; 5'/3'-nucleotidase: BARVI_09400.
- Thymidine => dTMP. ATP + Thymidine <=> ADP + dTMP (R01567, EC 2.7.1.21). Catalysed by thymidine kinase: BARVI_10085.
- UTP => dUTP. UTP + Formate <=> dUTP + CO2 + H2O (R11635, EC 1.1.98.6). Catalysed by ribonucleoside-triphosphate reductase (formate): BARVI_07795.
- Cytidine => CMP. ATP + Cytidine <=> ADP + CMP (R00513, EC 2.7.1.48). Catalysed by uridine kinase: BARVI_07310, BARVI_10760.
- CMP => Cytidine. CMP + H2O <=> Cytidine + Orthophosphate (R00511, EC 3.1.3.5). Catalysed by 5'-nucleotidase: BARVI_09655; 5'/3'-nucleotidase: BARVI_09400.
- Cytidine => CMP. UTP + Cytidine <=> UDP + CMP (R00516). Catalysed by uridine kinase: BARVI_07310, BARVI_10760.
- CMP <=> CDP. ATP + CMP <=> ADP + CDP (R00512, EC 2.7.4.25). Catalysed by CMP/dCMP kinase: BARVI_05820.
- CDP => dCDP. dCDP + Thioredoxin disulfide + H2O <=> Thioredoxin + CDP (R02024, EC 1.17.4.1). Catalysed by ribonucleoside-diphosphate reductase alpha chain: BARVI_00020.
- dCMP => dUMP. dCMP + H2O <=> dUMP + Ammonia (R01663, EC 3.5.4.12). Catalysed by dCMP deaminase: BARVI_02175.
- dCMP => Deoxycytidine. dCMP + H2O <=> Deoxycytidine + Orthophosphate (R01664, EC 3.1.3.5). Catalysed by 5'-nucleotidase: BARVI_09655; 5'/3'-nucleotidase: BARVI_09400.
- dCMP <=> dCDP. ATP + dCMP <=> ADP + dCDP (R01665, EC 2.7.4.25). Catalysed by CMP/dCMP kinase: BARVI_05820.
- Deoxycytidine => Deoxyuridine. Deoxycytidine + H2O <=> Deoxyuridine + Ammonia (R02485, EC 3.5.4.5). Catalysed by cytidine deaminase: BARVI_05980.
- Cytidine => CMP. GTP + Cytidine <=> GDP + CMP (R00517, EC 2.7.1.48). Catalysed by uridine kinase: BARVI_07310, BARVI_10760.
- Cytidine => CMP. dATP + Cytidine <=> dADP + CMP (R01548). Catalysed by uridine kinase: BARVI_07310, BARVI_10760.
- Cytidine => Uridine. Cytidine + H2O <=> Uridine + Ammonia (R01878, EC 3.5.4.5). Catalysed by cytidine deaminase: BARVI_05980.
- Cytidine => CMP. dGTP + Cytidine <=> dGDP + CMP (R02091). Catalysed by uridine kinase: BARVI_07310, BARVI_10760.
- Cytidine => CMP. dCTP + Cytidine <=> dCDP + CMP (R02371). Catalysed by uridine kinase: BARVI_07310, BARVI_10760.
- Cytidine => CMP. dUTP + Cytidine <=> dUDP + CMP (R02372). Catalysed by uridine kinase: BARVI_07310, BARVI_10760.
- CTP => dCTP. CTP + Formate <=> dCTP + CO2 + H2O (R11636, EC 1.1.98.6). Catalysed by ribonucleoside-triphosphate reductase (formate): BARVI_07795.
- 3'-UMP => Uridine. 3'-UMP + H2O <=> Uridine + Orthophosphate (R01877, EC 3.1.3.6). Catalysed by 5'/3'-nucleotidase: BARVI_09400.
- 3'-CMP => Cytidine. 3'-CMP + H2O <=> Cytidine + Orthophosphate (R02370, EC 3.1.3.6). Catalysed by 5'/3'-nucleotidase: BARVI_09400.
